Galactose metabolism in Streptomyces fungicidicus

Class: Carbohydrate metabolism. Proteins placed by automatic annotation (unreviewed entries).

Member: galactokinase (EC 2.7.1.6). Genes: galK (CNQ36_14330, A0A494V0X3)
  alpha-D-galactose + ATP = alpha-D-galactose 1-phosphate + ADP + H(+) [RHEA:13553]
Member: UDP-glucose--hexose-1-phosphate uridylyltransferase (EC 2.7.7.12). Genes: galT (CNQ36_14340, A0A494UNQ4)
  alpha-D-galactose 1-phosphate + UDP-alpha-D-glucose = alpha-D-glucose 1-phosphate + UDP-alpha-D-galactose [RHEA:13989]
Member: UDP-glucose 4-epimerase (EC 5.1.3.2). Genes: galE (CNQ36_14335, A0A494UMG6), galE (CNQ36_13620, A0A494UPE8), galE (CNQ36_30950, A0A494V1W0)
  UDP-alpha-D-glucose = UDP-alpha-D-galactose [RHEA:22168]
